Glyoxylate and dicarboxylate metabolism in Brevibacillus massiliensis
Subsystem of EMBL GEMs Brevibacillus massiliensis, a genome-scale metabolic model of Brevibacillus massiliensis. It holds 4 reactions and 8 genes.
The model file names no subsystems; reactions are grouped by the subsystem or pathway that their identifiers have in BiGG, VMH, KEGG or MetaCyc, so a group may be only a fragment of its pathway.

1. Glycolate oxidase (GLYCTO1), EC 1.1.3.15
   Glycolate + O2 => Glyoxylate + Hydrogen peroxide  (cytosol)
   Genes: WP_019120665.1 or (WP_019120908.1 and WP_019120909.1 and WP_019120910.1)

2. Glyoxylate oxidase (GLXO1)
   Glyoxylate + H2O + NAD+ => 2 H+ + NADH + Oxalate  (cytosol)
   Genes: WP_026074278.1 or WP_035287159.1

3. Serine-glyoxilate aminotransferase (SPT_syn), EC 2.6.1.45
   Glyoxylate + L-Serine <=> Glycine + Hydroxypyruvate  (cytosol)
   Genes: WP_019122925.1

4. Glycine oxidase (GLYO1), EC 1.4.3.19, 1.4.3.3
   Glycine + H2O + O2 => Glyoxylate + Hydrogen peroxide + Ammonium  (cytosol)
   Genes: WP_019119070.1

Genes: WP_026074278.1, WP_035287159.1, WP_019120665.1, WP_019120908.1, WP_019120909.1, WP_019120910.1, WP_019119070.1, WP_019122925.1